Organism: Candidatus Omnitrophus magneticus. Proteins placed by automatic annotation (unreviewed entries).

Sub-pathway: AMP from IMP
Step 1 of 2: adenylosuccinate synthase (EC 6.3.4.4). Genes: purA (OMAG_001834, A0A0F0CS81)
  IMP + L-aspartate + GTP = N(6)-(1,2-dicarboxyethyl)-AMP + GDP + phosphate + 2 H(+) [RHEA:15753]
Step 2 of 2: adenylosuccinate lyase (EC 4.3.2.2). Genes: OMAG_002406 (A0A0F0CKJ5)
  N(6)-(1,2-dicarboxyethyl)-AMP = fumarate + AMP [RHEA:16853]
  (2S)-2-[5-amino-1-(5-phospho-beta-D-ribosyl)imidazole-4-carboxamido]succinate = 5-amino-1-(5-phospho-beta-D-ribosyl)imidazole-4-carboxamide + fumarate [RHEA:23920]

Pathway: AMP biosynthesis via de novo pathway (purine metabolism) in Candidatus Omnitrophus magneticus.
